Organism: Fonticula alba. Proteins placed by automatic annotation (unreviewed entries).

Member: peptidylprolyl isomerase (EC 5.2.1.8). Genes: H696_03692 (A0A058Z4R1)
  [protein]-peptidylproline (omega=180) = [protein]-peptidylproline (omega=0) [RHEA:16237]
Other members. Genes: H696_00723 (A0A058ZFL5), H696_00930 (A0A058ZIP7)

Pathway: phosphatidylethanolamine biosynthesis (phospholipid metabolism) in Fonticula alba.
